Organism: Panicum hallii
Source: PhalliiCyc enzyme list, placed on PMN pathways by enzyme name (computationally predicted pathway/genome database)

Reactions in order:
1. UDP-α-D-glucose + H2O + 2 NAD+ => UDP-α-D-glucuronate + 2 NADH + 3 H+ (EC 1.1.1.22)
   enzyme: UDP-glucose 6-dehydrogenase, encoded by Pahal.6G116600, Pahal.2G007400, Pahal.9G557100, Pahal.9G081300, Pahal.9G169500

Genes (5): Pahal.6G116600, Pahal.2G007400, Pahal.9G557100, Pahal.9G081300, Pahal.9G169500

The pathway described above is: UDP-α-D-glucuronate biosynthesis (from UDP-glucose)

Identifier: PWY-7346
Synonyms: UDP-α-D-glucuronate biosynthesis; UDP-glucuronic acid biosynthesis (from UDP-glucose); UDP-GlcA biosynthesis
Pathway class: UDP-sugar Biosynthesis
Part of: UDP-α-D-xylose biosynthesis
Linked pathways: UDP-α-D-glucose -> UDP-α-D-glucose biosynthesis I
Evidence in the reference record: experimental

Summary (from the reference record of this pathway):
General Background UDP-α-D-glucuronate is a common compound found in all kingdoms of life. In some Gram-negative bacteria it is a precursor for synthesis of the O-antigen, a component of the outer membrane lipopolysaccharides (see superpathway of UDP-glucose-derived O-antigen building blocks biosynthesis), or of cell wall components such as colanic acid (see colanic acid building blocks biosynthesis). In some Gram-positive bacteria it is involved in the synthesis of the capsular polysaccharide [PMID 7929009]. In plants a large amount of the cell-wall biomass is derived from UDP-α-D-glucuronate through the complex interconversion of nucleotide sugars (for review see [PMID 15134748]). UDP-α-D-glucuronate is converted to a number of other sugars including UDP-α-D-galacturonate, UDP-α-D-xylose and UDP-β-L-arabinopyranose (see UDP-sugars interconversion), which form diverse plant cell wall hemicellulose polymers. In animals UDP-α-D-glucuronate is an intermediate in the synthesis of L-ascorbate by certain organsisms (see L-ascorbate biosynthesis IV and L-ascorbate biosynthesis V). The other anomeric form, β-D-glucuronate, is found in glycosaminoglycan side chains of proteoglycan core proteins and polymers, such as hyaluronan and chondroitin sulfate. It is also the substrate for liver glucuronosyltransferases that glucuronidate xenobiotics and some endogenous compounds in an important pathway for the metabolism of toxins and drugs. The resulting glucuronides are rapidly excreted through the biliary tract or kidneys (in [PMID 9737970]). About This Pathway The most common route for formation of UDP-α-D-glucuronate is by the hydroxylation of UDP-α-D-glucose, catalyzed by EC 1.1.1.22, UDP-glucose 6-dehydrogenase. A second route has been observed in plants, starting with the polyol myo-inositol (see UDP-α-D-glucuronate biosynthesis (from myo-inositol)).
